Lysine biosynthesis in Cardiobacterium hominis NCTC10426

Genome GCF_900637305.1 (Gammaproteobacteria); 10 of 12 orthologous groups present.

- MetL1, Aspartate kinase (COG0527; EC 2.7.2.4): EL199_RS01035 (WP_004141176.1, 405 aa)
- Asd, Aspartate-semialdehyde dehydrogenase (COG0136; EC 1.2.1.11): EL199_RS09335 (WP_004141990.1, 369 aa)
- DapA, 4-hydroxy-tetrahydrodipicolinate synthase (COG0329; EC 4.3.3.7): EL199_RS00440 (WP_040355964.1, 291 aa), EL199_RS03590 (WP_004138849.1, 297 aa)
- DapB, 4-hydroxy-tetrahydrodipicolinate reductase (COG0289; EC 1.17.1.8): EL199_RS06230 (WP_004139804.1, 266 aa)
- DapD, Tetrahydrodipicolinate N-succinyltransferase (COG2171; EC 2.3.1.117): EL199_RS04350 (WP_004139096.1, 271 aa)
- AbgB, N-acetyldiaminopimelate deacetylase (COG1473; EC 3.5.1.47): EL199_RS01495 (WP_004140994.1, 387 aa), EL199_RS06190 (WP_081447796.1, 120 aa), EL199_RS07645 (WP_004142627.1, 429 aa), EL199_RS11885 (WP_004143056.1, 387 aa)
- DapF, Diaminopimelate epimerase (COG0253; EC 5.1.1.7): EL199_RS04100 (WP_004139007.1, 280 aa)
- LysA, Diaminopimelate decarboxylase (COG0019; EC 4.1.1.20): EL199_RS02230 (WP_004140709.1, 389 aa), EL199_RS09090 (WP_232008283.1, 414 aa)
- LysX, LysW-2-aminoadipate ligase (COG0189; EC 6.3.2.43): EL199_RS05545 (WP_004139548.1, 272 aa), EL199_RS09140 (WP_004142073.1, 327 aa)
- Saccharopine reductase, EC 1.5.1.10 (COG1748): EL199_RS11450 (WP_004143223.1, 395 aa)
Not found in this genome: ARO8 (COG1167), Lys2b (COG3320)
